Organism: Allium sativum
Source: MapMan bin assignment (PLAZA 5.0)

UBP deubiquitinase activities (30):
Asa0G04203 Asa0G05005 Asa0G05006 Asa1G03044 Asa2G00611 Asa2G04880 Asa2G06091 Asa2G06508 Asa3G01039 Asa3G03389 Asa3G04217 Asa4G00236 Asa4G03263 Asa4G05254 Asa4G06009 Asa5G03147 Asa6G02005 Asa6G05271 Asa7G00946 Asa7G02770 Asa7G03660 Asa7G03980 Asa7G04023 Asa8G00858 Asa8G02261
Asa8G02269 Asa8G02653 Asa8G02918 Asa8G02919 Asa8G05565

OTU deubiquitinase activities (17):
Asa2G00958 Asa2G01618 Asa2G02323 Asa2G06597 Asa3G02308 Asa4G00025 Asa4G02858 Asa5G03066 Asa5G03089 Asa5G05164 Asa7G05317 Asa7G05731 Asa7G07267 Asa8G00145 Asa8G01805 Asa8G04787 Asa8G05082

UCH deubiquitinase activities (5):
Asa3G00656, Asa1G04219, Asa5G02041, Asa1G03635, Asa5G00192

MapMan bin: Protein homeostasis > ubiquitin-proteasome system > ubiquitin-fold protein deconjugation > ubiquitin deconjugation
Identifier: 19.2.3.1
Parent bin: Protein homeostasis > ubiquitin-proteasome system > ubiquitin-fold protein deconjugation
Child terms with annotated genes: Protein homeostasis > ubiquitin-proteasome system > ubiquitin-fold protein deconjugation > ubiquitin deconjugation > UBP deubiquitinase activities (30); Protein homeostasis > ubiquitin-proteasome system > ubiquitin-fold protein deconjugation > ubiquitin deconjugation > OTU deubiquitinase activities (17); Protein homeostasis > ubiquitin-proteasome system > ubiquitin-fold protein deconjugation > ubiquitin deconjugation > UCH deubiquitinase activities (5)
